DNA damage response > BRCC DNA-damage response complex
Arabidopsis thaliana, MapMan bin assignment (Mercator4 X4, Ensembl Plants 39)

Identifier: 14.3
Parent bin: DNA damage response
Child terms with annotated genes: DNA damage response > BRCC DNA-damage response complex > BRCA2 component (2); DNA damage response > BRCC DNA-damage response complex > BRCC36 component (2); DNA damage response > BRCC DNA-damage response complex > BRCC45 component (1); DNA damage response > BRCC DNA-damage response complex > RAD51 component (1); DNA damage response > BRCC DNA-damage response complex > NBA1 component (1)

DNA damage response > BRCC DNA-damage response complex > BRCA2 component (2):
- BRCA2(IV) (BREAST CANCER 2 like 2A)
- BRCA2B (BRCA2-like B)

DNA damage response > BRCC DNA-damage response complex > BRCC36 component (2):
BRCC36A, BRCC36B

DNA damage response > BRCC DNA-damage response complex > BRCC45 component (1):
AT5G42470

DNA damage response > BRCC DNA-damage response complex > RAD51 component (1):
- RAD51 (RAS associated with diabetes protein 51)

DNA damage response > BRCC DNA-damage response complex > NBA1 component (1):
AT4G32970
